Organism: Zea mays M37W
Source: MaizeGDB_E2P2_M37W E2P2 pathway table (computationally predicted pathway/genome database)

Reaction steps:
1. L-phenylalanine + dioxygen + a reduced [NADPH-hemoprotein reductase] => N-hydroxy-L-phenylalanine + an oxidized [NADPH-hemoprotein reductase] + H2O + H+
   no enzyme is linked to this step in the database
2. N-hydroxy-L-phenylalanine + dioxygen + a reduced [NADPH-hemoprotein reductase] => N,N-dihydroxy-L-phenylalanine + an oxidized [NADPH-hemoprotein reductase] + H2O
   no enzyme is linked to this step in the database
3. H+ + N,N-dihydroxy-L-phenylalanine => (E)-phenylacetaldoxime + CO2 + H2O
   no enzyme is linked to this step in the database
4. (E)-phenylacetaldoxime + dioxygen + a reduced [NADPH-hemoprotein reductase] => 1-aci-nitro-2-ethylbenzene + an oxidized [NADPH-hemoprotein reductase] + H2O (EC 1.-.-.-)
   no enzyme is linked to this step in the database
5. 1-aci-nitro-2-ethylbenzene + glutathione => (Z)-1-(glutathione-S-yl)-2-phenyl-acetohydroximate + H2O (spontaneous)
6. (Z)-1-(glutathione-S-yl)-2-phenyl-acetohydroximate + H2O => (Z)-1-(glycylcystein-S-yl)-2-phenyl-acetohydroximate + L-glutamate (EC 3.4.19)
   enzyme: enzyme, encoded by Zm00032ab055530, Zm00032ab063920, Zm00032ab102880, Zm00032ab213920, Zm00032ab224680, Zm00032ab241800
7. (Z)-1-(glycylcystein-S-yl)-2-phenyl-acetohydroximate + H2O => H+ + (Z)-2-phenyl-1-thioacetohydroximate + L-seryl-glycine (EC 4.4.1)
   no enzyme is linked to this step in the database
8. UDP-α-D-glucose + (Z)-2-phenyl-1-thioacetohydroximate => desulfoglucotropeolin + UDP (EC 2.4.1.195)
   no enzyme is linked to this step in the database
9. desulfoglucotropeolin + 3'-phosphoadenylyl-sulfate => adenosine 3',5'-bisphosphate + H+ + glucotropeolin (EC 2.8.2.24)
   enzyme: aromatic desulfoglucosinolate sulfotransferase, encoded by Zm00032ab055330

Genes (7): Zm00032ab055530, Zm00032ab063920, Zm00032ab102880, Zm00032ab213920, Zm00032ab224680, Zm00032ab241800, Zm00032ab055330

This is the pathway glucosinolate biosynthesis from phenylalanine

Identifier: PWY-2821
Pathway class: Glucosinolate Biosynthesis
Evidence in the reference record: experimental
References: PMID 12049923, 15358770, 14871316, 19483696, 10799553, 11553739, 12060294

Summary (from the reference record of this pathway):
Glucosinolates are nitrogen and sulfur containing secondary metabolites found mainly in the order Capparales, which includes crop plants such as oilseed rape, and the model plant Arabidopsis of the Brassicaceae family. Glucosinolates play an important role in plant defense. They also give the typical sharp taste and odor to many members of the Brassicaceae family such as mustard. Glucosinolates are derived from amino acids including methionine, phenylalanine and tyrosine, and tryptophan, and are grouped into aliphatic, aromatic, and indolic glucosinolates, respectively. Most of our knowledge on glucosinolate metabolism came from studies in Arabidopsis. Arabidopsis accumulates over 30 different glucosinolates, of which the majority are aliphatic glucosinolates derived from chain elongated methionine (range from homomethionine to hexahomomethionine). The profile of these glucosinolates varies a lot among Arabidopsis ecotypes, a result of allelic variation of the genes involved in glucosinolate biosynthesis. The conversion of aldoxime to thiohydroximate in glucosinolate biosynthesis involves the incorporation of reduced sulfur. Cysteine was previously suggested to be the sulfur-donor. Recent evidence indicates, however, glutathione is more likely to be the sulfur-donating molecule [PMID 19483696].
